Coronavirus disease - COVID-19 - Alexandromys fortis (reed vole)
KEGG pathway mfot05171
Organism: Alexandromys fortis (reed vole) (Eukaryotes > Animals > Mammals > Rodents)
Derived from the reference map by orthology, which does not show that the pathway is active here.
Class: Human Diseases > Infectious disease: viral

[Interactions and regulation (reference wiring, genes placed by orthology)]
  Angiotensin II activates Agtr1/126501581 [AGTR1].
  Ace2 has lost its interaction with Angiotensin (1-7).
  Angiotensin (1-7) has lost its interaction with Mas1.
  126496058 [CYBB] activates Superoxide/Hydrogen peroxide.
  Superoxide/Hydrogen peroxide activates Nfkb1/Rela.
  Nfkb1/Rela induces expression of Tnf, Il6, Il1b, Il12a/Il12b, 126493288 [MMP3] and 126492357 [CCL2]/126492360 [CCL2].
  Tnf activates Tnfrsf1a.
  Tnfrsf1a indirectly activates Nfkbia/Nfkbib.
  Hbegf activates Egfr.
  Adam17 activates Tnf, Hbegf and Il6r.
  RNA has lost its interaction with the complex of Rps2 group (Rps2, Rps3, Rps3a, Rps5, Rps6, Rps8, Rps11, Rps17, Rps18, Rps20, Rps27a, Rps28, 126489555 [RP-S2e], 126499669 [RP-S2e], 126505092 [RP-S2e], 126506105 [RP-S2e], 126512761 [RP-S2e], 126512304 [RP-S6e], 126489796 [RP-S10e], 126511752 [RP-S11e], 126503846 [RP-S12e], 126493071 [RP-S13e], 126512806 [RP-S13e], 126505433 [RP-S14e], 126513549 [RP-S14e], 126503239 [RP-S15Ae], 126498990 [RP-S20e], 126508415 [RP-S20e], 126491587 [RP-S21e], 126503235 [RP-S26e], 126500887 [RP-S27e], 126488984 [RP-S27Ae], 126492336 [RP-S27Ae], 126500815 [RP-S27Ae], 126508121 [RP-S27Ae], 126504098 [RP-S29e], 126508751 [RP-S29e], 126513117 [RP-S29e], 126491300 [RP-SAe], 126508790 [RP-SAe]) + Rpl4 group (Rpl4, Rpl7a, Rpl10, Rpl10a, Rpl12, Rpl18, Rpl28, Rpl36, Rpl37, Rplp1, 126487755 [RP-L7Ae], 126496336 [RP-L7Ae], 126506068 [RP-L7Ae], 126511717 [RP-L7Ae], 126487116 [RP-L10e], 126512759 [RP-L10e], 126509898 [RP-L11e], 126502308 [RP-L13Ae], 126490298 [RP-L18e], 126512580 [RP-L18e], 126487177 [RP-L21e], 126513219 [RP-L21e], 126513374 [RP-L21e], 126490071 [RP-L23Ae], 126499109 [RP-L26e], 126505041 [RP-L26e], 126505782 [RP-L26e], 126515456 [RP-L26e], 126503217 [RP-L27e], 126494286 [RP-L27Ae], 126508878 [RP-L27Ae], 126516048 [RP-L27Ae], 126497606 [RP-L29e], 126511696 [RP-L30e], 126511514 [RP-L31e], 126496059 [RP-L35e], 126502519 [RP-L35Ae], 126492922 [RP-L36e], 126490671 [RP-L37e], 126491218 [RP-L37e], 126516030 [RP-L37Ae], 126487465 [RP-L40e], 126491796 [RP-L40e], 126497101 [RP-L40e], 126507874 [RP-L40e], 126501430 [RP-L44e], 126503512 [RP-LP0], 126503285 [RP-LP1], 126510814 [RP-LP1]).
  Il6 activates Il6r.
  Il6r activates Il6st.
  Il6st activates Jak1.
  Jak1 activates Stat3.
  Stat3 activates Nfkb1/Rela.
  Il6 activates the complex of Il6r + Il6st.
  The complex of Il6r + Il6st activates Jak1.
  Fcgr2a/126496491 [FCGR2A]/126496539 [FCGR2A] activates Syk.
  Fcgr2a/126496491 [FCGR2A]/126496539 [FCGR2A] indirectly activates Mapk1 group (Mapk1, Mapk3, Mapk12, Mapk11, Mapk13, Mapk14).
  Syk activates Pik3ca group (Pik3ca, Pik3cb, Pik3cd, Pik3r2, Pik3r3, Pik3r1) and Plcg1/Plcg2.
  Plcg1/Plcg2 activates Diacylglycerol.
  Diacylglycerol activates Prkca/Prkcb/Prkcg.
  Tlr2/Tlr4 activates Myd88/126496436 [MYD88].
  Myd88/126496436 [MYD88] activates Irak1/Irak4.
  Irak1/Irak4 activates Traf6.
  Traf6 activates the complex of Map3k7 + Tab2.
  Tlr7/Tlr8 activates Irak1/Irak4.
  Tlr3 activates Traf3.
  Traf3 activates the complex of Ikbke + Tbk1.
  The complex of Ikbke + Tbk1 activates Irf3 by phosphorylation.
  Irf3 induces expression of 126510709 [IFNA] group (126510709 [IFNA], 126510710 [IFNA], 126510711 [IFNA], 126510712 [IFNA], 126510718 [IFNA], 126510725 [IFNA], 126510729 [IFNA], 126510739 [IFNA], 126510740 [IFNA]) and Ifnb1.
  Map3k7 indirectly activates Mapk8/Mapk10/Mapk9.
  Map3k7 activates Chuk/Ikbkb/Ikbkg by phosphorylation.
  Mapk8/Mapk10/Mapk9 activates Jun/Fos by phosphorylation.
  Chuk/Ikbkb/Ikbkg phosphorylates Nfkbib/Nfkbia.
  Nfkb1/Rela induces expression of Nlrp3.
  Isg15 binds Ifih1.
  Ifih1 activates Mavs.
  Mavs activates Traf3.
  Rigi activates Mavs.
  126491723 [CASP1] activates Il1b.
  Isg15 binds Irf3.
  Cgas activates Cyclic GMP-AMP.
  Cyclic GMP-AMP activates Sting1/126497042 [STING1].
  Sting1/126497042 [STING1] binds Tbk1.
  Tbk1 activates Irf3.
  Ifnar1/Ifnar2 binds Jak1/Tyk2.
  Jak1/Tyk2 activates Stat1 and Stat2 by phosphorylation.
  Stat2 binds Irf9.
  Irf9 induces expression of Adar, Oas1 group (Oas1, Oas2, Oas3, 126511644 [OAS], 126511724 [OAS], 126511729 [OAS], 126511731 [OAS]), Mx1/126513583 [MX] and Eif2ak2.
  Stat1 binds Irf9.
  C1qa group (C1qa, C1qb, C1qc, C1r, C1s) activates C2.
  Cfb activates C3.
  C3 activates C3ar1.
  126513419 [C5] activates C6 group (C6, C7, C8a, C8b, C8g, C9, 126513419 [C5]) and C5ar1.
  C5ar1 indirectly activates Selp and Vwf.
  C7 group (C6, C7, C8a, C8b, C8g, C9) activates C6 group.
  Mbl2/126500604 [MBL] activates Masp1/Masp2.
  Masp1/Masp2 activates Masp1 and F2.
  Masp1 activates Cfd.
  Cfd activates C3.
  F2 activates F13a1/F13b.

[Genes]
  Pik3ca (126499173): phosphatidylinositol 4,5-bisphosphate 3-kinase catalytic subunit alpha isoform [K00922; EC 2.7.1.153]
  Pik3cb (126499912): phosphatidylinositol 4,5-bisphosphate 3-kinase catalytic subunit beta isoform isoform X1 [K00922; EC 2.7.1.153]
  Pik3cd (126508229): phosphatidylinositol 4,5-bisphosphate 3-kinase catalytic subunit delta isoform isoform X1 [K00922; EC 2.7.1.153]
  Plcg1 (126506998): 1-phosphatidylinositol 4,5-bisphosphate phosphodiesterase gamma-1 isoform X1 [K01116; EC 3.1.4.11]
  126487553: angiotensin-converting enzyme [K01283; EC 3.4.15.1]
  F2 (126489747): prothrombin [K01313; EC 3.4.21.5]
  C1r (126514807): complement C1r subcomponent isoform X1 [K01330; EC 3.4.21.41]
  C1s (126514859): complement C1s subcomponent [K01331; EC 3.4.21.42]
  C2 (126495378): complement C2 isoform X1 [K01332; EC 3.4.21.43]
  Cfd (126489244): complement factor D isoform X1 [K01334; EC 3.4.21.46]
  Cfb (126495379): complement factor B [K01335; EC 3.4.21.47]
  126491723: caspase-1-like isoform X1 [K01370; EC 3.4.22.36]
  126493288: LOW QUALITY PROTEIN: stromelysin-1-like [K01394; EC 3.4.24.17]
  Nfkb1 (126502367): nuclear factor NF-kappa-B p105 subunit [K02580]
  Nfkbib (126486793): NF-kappa-B inhibitor beta isoform X1 [K02581]
  Pik3r2 (126491758): phosphatidylinositol 3-kinase regulatory subunit beta [K02649]
  Pik3r3 (126494148): phosphatidylinositol 3-kinase regulatory subunit gamma [K02649]
  Pik3r1 (126512534): phosphatidylinositol 3-kinase regulatory subunit alpha isoform X1 [K02649]
  Prkca (126514970): protein kinase C alpha type [K02677; EC 2.7.11.13]
  Rpl10a (126498859): 60S ribosomal protein L10a isoform X1 [K02865]
  126487116: LOW QUALITY PROTEIN: translation initiation factor IF-2-like [K02866]
  Rpl10 (126490270): 60S ribosomal protein L10 [K02866]
  126512759: 60S ribosomal protein L10-like [K02866]
  126509898: 60S ribosomal protein L11-like [K02868]
  Rpl12 (126509232): 60S ribosomal protein L12 [K02870]
  126502308: 60S ribosomal protein L13a-like [K02872]
  Rpl18 (126488053): 60S ribosomal protein L18 [K02883]
  126490298: 60S ribosomal protein L18-like [K02883]
  126512580: 60S ribosomal protein L18-like [K02883]
  126487177: 60S ribosomal protein L21 [K02889]
  126513219: 60S ribosomal protein L21-like [K02889]
  126513374: 60S ribosomal protein L21 [K02889]
  126490071: 60S ribosomal protein L23a [K02893]
  126499109: 60S ribosomal protein L26-like [K02898]
  126505041: 60S ribosomal protein L26-like [K02898]
  126505782: 60S ribosomal protein L26-like [K02898]
  126515456: 60S ribosomal protein L26 [K02898]
  126494286: 60S ribosomal protein L27a-like [K02900]
  126508878: 60S ribosomal protein L27a [K02900]
  126516048: 60S ribosomal protein L27a-like [K02900]
  126503217: 60S ribosomal protein L27-like [K02901]
  Rpl28 (126493681): 60S ribosomal protein L28 isoform X1 [K02903]
  126497606: 60S ribosomal protein L29-like [K02905]
  126511696: 60S ribosomal protein L30-like [K02908]
  126511514: 60S ribosomal protein L31-like [K02910]
  126502519: 60S ribosomal protein L35a-like [K02917]
  126496059: 60S ribosomal protein L35-like [K02918]
  Rpl36 (126490357): 60S ribosomal protein L36 [K02920]
  126492922: 60S ribosomal protein L36-like [K02920]
  126516030: 60S ribosomal protein L37a-like [K02921]
  126490671: 60S ribosomal protein L37-like [K02922]
  126491218: 60S ribosomal protein L37-like [K02922]
  Rpl37 (126499671): 60S ribosomal protein L37 [K02922]
  126487465: ubiquitin-60S ribosomal protein L40 [K02927]
  126491796: ubiquitin-60S ribosomal protein L40 isoform X1 [K02927]
  126497101: ubiquitin-like [K02927]
  126507874: ubiquitin-60S ribosomal protein L40-like [K02927]
  126501430: 60S ribosomal protein L36a-like [K02929]
  Rpl4 (126507497): large subunit ribosomal protein L4e [K02930]
  126487755: 60S ribosomal protein L7a-like [K02936]
  126496336: 60S ribosomal protein L7a-like [K02936]
  126506068: 60S ribosomal protein L7a-like [K02936]
  Rpl7a (126509191): 60S ribosomal protein L7a [K02936]
  126511717: 60S ribosomal protein L7a [K02936]
  126503512: 60S acidic ribosomal protein P0-like [K02941]
  126503285: 60S acidic ribosomal protein P1-like [K02942]
  Rplp1 (126507484): 60S acidic ribosomal protein P1 [K02942]
  126510814: 60S acidic ribosomal protein P1-like [K02942]
  126489796: 40S ribosomal protein S10-like [K02947]
  Rps11 (126488215): 40S ribosomal protein S11 [K02949]
  126511752: 40S ribosomal protein S11-like [K02949]
  126503846: 40S ribosomal protein S12-like [K02951]
  126493071: 40S ribosomal protein S13-like [K02953]
  126512806: 40S ribosomal protein S13-like [K02953]
  126505433: 40S ribosomal protein S14-like [K02955]
  126513549: 40S ribosomal protein S14-like [K02955]
  126503239: 40S ribosomal protein S15a-like [K02957]
  Rps17 (126508727): 40S ribosomal protein S17 [K02962]
  Rps18 (126499816): small subunit ribosomal protein S18e [K02964]
  Rps20 (126486724): 40S ribosomal protein S20 [K02969]
  126498990: 40S ribosomal protein S20-like [K02969]
  126508415: 40S ribosomal protein S20-like [K02969]
  126491587: 40S ribosomal protein S21-like [K02971]
  126503235: 40S ribosomal protein S26-like [K02976]
  126488984: ubiquitin-40S ribosomal protein S27a-like [K02977]
  Rps27a (126489541): ubiquitin-40S ribosomal protein S27a [K02977]
  126492336: ubiquitin-40S ribosomal protein S27a-like [K02977]
  126500815: ubiquitin-40S ribosomal protein S27a-like [K02977]
  126508121: ubiquitin-40S ribosomal protein S27a-like [K02977]
  126500887: 40S ribosomal protein S27-like [K02978]
  Rps28 (126494058): 40S ribosomal protein S28 [K02979]
  126504098: 40S ribosomal protein S29-like [K02980]
  126508751: LOW QUALITY PROTEIN: 40S ribosomal protein S29-like [K02980]
  126513117: 40S ribosomal protein S29-like [K02980]
  126489555: 40S ribosomal protein S2-like [K02981]
  Rps2 (126497445): 40S ribosomal protein S2 [K02981]
  126499669: 40S ribosomal protein S2-like [K02981]
  126505092: 40S ribosomal protein S2 [K02981]
  126506105: 40S ribosomal protein S2-like [K02981]
  126512761: 40S ribosomal protein S2-like [K02981]
  Rps3a (126511567): 40S ribosomal protein S3a [K02984]
  Rps3 (126508976): small subunit ribosomal protein S3e [K02985]
  Rps5 (126493825): small subunit ribosomal protein S5e [K02989]
  Rps6 (126510700): small subunit ribosomal protein S6e [K02991]
  126512304: small subunit ribosomal protein S6e [K02991]
  Rps8 (126494509): small subunit ribosomal protein S8e [K02995]
  126491300: LOW QUALITY PROTEIN: 40S ribosomal protein SA-like [K02998]
  126508790: LOW QUALITY PROTEIN: 40S ribosomal protein SA-like [K02998]
  Tnf (126494877): tumor necrosis factor [K03156]
  Tnfrsf1a (126514827): tumor necrosis factor receptor superfamily member 1A [K03158]
  Traf3 (126509072): TNF receptor-associated factor 3 [K03174]
  Traf6 (126504640): TNF receptor-associated factor 6 [K03175; EC 2.3.2.27]
  Vwf (126514861): von Willebrand factor [K03900]
  Fga (126511572): fibrinogen alpha chain [K03903]
  Fgb (126511581): fibrinogen beta chain [K03904]
  Fgg (126511584): fibrinogen gamma chain [K03905]
  F13b (126507339): coagulation factor XIII B polypeptide [K03906]
  F13a1 (126501588): coagulation factor XIII A chain isoform X1 [K03917; EC 2.3.2.13]
  C1qa (126509825): complement C1q subcomponent subunit A [K03986]
  C1qb (126509872): complement C1q subcomponent subunit B [K03987]
  C1qc (126509794): complement C1q subcomponent subunit C [K03988]
  C3 (126490398): complement C3 isoform X1 [K03990]
  126500604: mannose-binding protein A-like [K03991]
  Mbl2 (126511303): mannose-binding protein C isoform X1 [K03991]
  Masp1 (126512280): mannan-binding lectin serine protease 1 [K03992; EC 3.4.21.-]
  Masp2 (126508122): mannan-binding lectin serine protease 2 isoform X1 [K03993; EC 3.4.21.104]
  126513419: complement C5 [K03994]
  C6 (126499661): complement component C6 [K03995]
  C7 (126499662): complement component C7 [K03996]
  C8a (126497906): complement component C8 alpha chain [K03997]
  C8b (126497932): complement component C8 beta chain isoform X1 [K03998]
  C8g (126509301): complement component C8 gamma chain [K03999]
  C9 (126499665): complement component C9 [K04000]
  C3ar1 (126514863): C3a anaphylatoxin chemotactic receptor [K04009]
  C5ar1 (126493341): C5a anaphylatoxin chemotactic receptor 1 [K04010]
  Agtr1 (126490666): type-1 angiotensin II receptor [K04166]
  126501581: type-1 angiotensin II receptor A [K04166]
  Mas1 (126497749): proto-oncogene Mas [K04303]
  Egfr (126500934): epidermal growth factor receptor isoform X1 [K04361; EC 2.7.10.1]
  Mapk1 (126489023): mitogen-activated protein kinase 1 [K04371; EC 2.7.11.24]
  Mapk3 (126515955): mitogen-activated protein kinase 3 [K04371; EC 2.7.11.24]
  Fos (126515189): protein c-Fos [K04379]
  Tab2 (126513299): TAK1-binding protein 2 [K04404]
  Map3k7 (126503643): mitogen-activated protein kinase kinase kinase 7 isoform X1 [K04427; EC 2.7.11.25]
  Mapk8 (126500615): mitogen-activated protein kinase 8 isoform X1 [K04440; EC 2.7.11.24]
  Mapk10 (126509741): mitogen-activated protein kinase 10 isoform X1 [K04440; EC 2.7.11.24]
  Mapk9 (126511413): mitogen-activated protein kinase 9 isoform X1 [K04440; EC 2.7.11.24]
  Mapk12 (126492719): mitogen-activated protein kinase 12 isoform X1 [K04441; EC 2.7.11.24]
  Mapk11 (126492755): mitogen-activated protein kinase 11 isoform X1 [K04441; EC 2.7.11.24]
  Mapk13 (126501977): mitogen-activated protein kinase 13 isoform X1 [K04441; EC 2.7.11.24]
  Mapk14 (126502008): mitogen-activated protein kinase 14 isoform X1 [K04441; EC 2.7.11.24]
  Jun (126497948): transcription factor Jun [K04448]
  Chuk (126504083): inhibitor of nuclear factor kappa-B kinase subunit alpha [K04467; EC 2.7.11.10]
  Il1b (126496850): interleukin-1 beta [K04519]
  Stat3 (126510305): signal transducer and activator of transcription 3 isoform X1 [K04692]
  Irf9 (126490906): interferon regulatory factor 9 isoform X1 [K04693]
  126496436: myeloid differentiation primary response protein MyD88 [K04729]
  Myd88 (126501081): myeloid differentiation primary response protein MyD88 [K04729]
  Irak1 (126490221): interleukin-1 receptor-associated kinase 1 isoform X1 [K04730; EC 2.7.11.1]
  Irak4 (126492812): interleukin-1 receptor-associated kinase 4 isoform X1 [K04733; EC 2.7.11.1]
  Nfkbia (126499590): NF-kappa-B inhibitor alpha [K04734]
  Rela (126498562): transcription factor p65 isoform X1 [K04735]
  Il6r (126516136): interleukin-6 receptor subunit alpha [K05055]
  Il6st (126507925): interleukin-6 receptor subunit beta isoform X1 [K05060]
  Ifnar1 (126515275): interferon alpha/beta receptor 1 isoform X1 [K05130]
  Ifnar2 (126515274): interferon alpha/beta receptor 2 isoform X1 [K05131]
  Tlr3 (126504822): toll-like receptor 3 [K05401]
  Tlr7 (126487960): toll-like receptor 7 [K05404]
  Il6 (126491159): interleukin-6 [K05405]
  Il12a (126504946): interleukin-12 subunit alpha [K05406]
  Tbk1 (126515694): serine/threonine-protein kinase TBK1 [K05410; EC 2.7.11.10]
  Irf3 (126488203): interferon regulatory factor 3 isoform X1 [K05411]
  126510709: interferon alpha-12-like [K05414]
  126510710: interferon alpha-12-like [K05414]
  126510711: interferon alpha-12-like [K05414]
  126510712: interferon alpha-12-like [K05414]
  126510718: interferon alpha-12-like [K05414]
  126510725: interferon alpha-1-like [K05414]
  126510729: interferon alpha-1-like [K05414]
  126510739: interferon alpha-12-like [K05414]
  126510740: interferon alpha-12-like [K05414]
  Ifnb1 (126510741): interferon beta [K05415]
  Csf3 (126510365): granulocyte colony-stimulating factor [K05423]
  Il12b (126499523): interleukin-12 subunit beta [K05425]
  Csf2 (126510957): granulocyte-macrophage colony-stimulating factor [K05427]
  Il2 (126499332): interleukin-2 [K05429]
  Syk (126502853): tyrosine-protein kinase SYK isoform X1 [K05855; EC 2.7.10.2]
  Plcg2 (126502936): 1-phosphatidylinositol 4,5-bisphosphate phosphodiesterase gamma-2 [K05859; EC 3.1.4.11]
  Adam17 (126501305): disintegrin and metalloproteinase domain-containing protein 17 isoform X1 [K06059; EC 3.4.24.86]
  126496491: low affinity immunoglobulin gamma Fc region receptor III-like [K06472]
  126496539: low affinity immunoglobulin gamma Fc region receptor III-like [K06472]
  Fcgr2a (126511151): low affinity immunoglobulin gamma Fc region receptor II-a [K06472]
  Selp (126511335): selectin, platelet [K06496]
  Nrp1 (126488521): neuropilin-1 isoform X1 [K06724]
  Ikbkb (126504411): inhibitor of nuclear factor kappa-B kinase subunit beta [K07209; EC 2.7.11.10]
  Ikbkg (126490256): inhibitor of nuclear factor kappa-B kinase subunit gamma [K07210]
  Ikbke (126504983): inhibitor of nuclear factor kappa-B kinase subunit epsilon [K07211; EC 2.7.11.10]
  Hbegf (126493394): heparin-binding EGF-like growth factor [K08523]
  Tmprss2 (126513582): transmembrane protease serine 2 isoform X1 [K09633; EC 3.4.21.122]
  Ace2 (126512736): angiotensin-converting enzyme 2 [K09708; EC 3.4.17.23]
  Tlr2 (126511616): toll-like receptor 2 [K10159]
  Tlr4 (126507954): toll-like receptor 4 [K10160]
  Tlr8 (126487954): toll-like receptor 8 [K10170]
  Jak1 (126497894): tyrosine-protein kinase JAK1 [K11217; EC 2.7.10.2]
  Tyk2 (126490527): non-receptor tyrosine-protein kinase TYK2 isoform X1 [K11219; EC 2.7.10.2]
  Stat1 (126511873): signal transducer and activator of transcription 1-alpha/beta [K11220]
  Stat2 (126491990): signal transducer and activator of transcription 2 [K11221]
  Isg15 (126493205): ubiquitin cross-reactive protein [K12159]
  Rigi (126503627): antiviral innate immune response receptor RIG-I [K12646; EC 5.6.2.6]
  Ifih1 (126488761): interferon-induced helicase C domain-containing protein 1 isoform X1 [K12647; EC 5.6.2.6]
  Mavs (126495486): mitochondrial antiviral-signaling protein [K12648]
  126497042: stimulator of interferon genes protein-like [K12654]
  Sting1 (126497170): stimulator of interferon genes protein isoform X1 [K12654]
  Cxcl10 (126506313): C-X-C motif chemokine 10 [K12671]
  Nlrp3 (126514596): NACHT, LRR and PYD domains-containing protein 3 isoform X1 [K12800]
  Adar (126516145): double-stranded RNA-specific adenosine deaminase isoform X1 [K12968; EC 3.5.4.37]
  126511644: 2'-5'-oligoadenylate synthase 3-like [K14216; EC 2.7.7.84]
  Oas1 (126511646): LOW QUALITY PROTEIN: 2'-5'-oligoadenylate synthase 1 [K14216; EC 2.7.7.84]
  Oas2 (126511713): LOW QUALITY PROTEIN: 2'-5'-oligoadenylate synthase 2 [K14216; EC 2.7.7.84]
  Oas3 (126511716): 2'-5'-oligoadenylate synthase 3 isoform X1 [K14216; EC 2.7.7.84]
  126511724: 2'-5'-oligoadenylate synthase 2-like isoform X1 [K14216; EC 2.7.7.84]
  126511729: 2'-5'-oligoadenylate synthase 1A-like isoform X1 [K14216; EC 2.7.7.84]
  126511731: 2'-5'-oligoadenylate synthase 1A-like isoform X1 [K14216; EC 2.7.7.84]
  126492357: C-C motif chemokine 2-like isoform X1 [K14624]
  126492360: C-C motif chemokine 12-like [K14624]
  Mx1 (126513581): interferon-induced GTP-binding protein Mx1 [K14754]
  126513583: interferon-induced GTP-binding protein Mx1-like [K14754]
  Eif2ak2 (126514559): interferon-induced, double-stranded RNA-activated protein kinase [K16195; EC 2.7.11.1]
  Cgas (126491081): cyclic GMP-AMP synthase [K17834; EC 2.7.7.86]
  Prkcb (126502354): protein kinase C beta type isoform X1 [K19662; EC 2.7.11.13]
  Prkcg (126493096): protein kinase C gamma type [K19663; EC 2.7.11.13]
  126496058: cytochrome b-245 heavy chain-like [K21421; EC 1.-.-.-]
